Riboflavin biosynthesis in Porphyromonas crevioricanis

Class: Cofactor biosynthesis. Proteins placed by automatic annotation (unreviewed entries).

Sub-pathway: 2-hydroxy-3-oxobutyl phosphate from D-ribulose 5-phosphate
Step 1 of 1: 3,4-dihydroxy-2-butanone-4-phosphate synthase (EC 4.1.99.12); GTP cyclohydrolase II (EC 3.5.4.25). Genes: ribBA (NCTC12858_01459, A0A2X4PI40)
  D-ribulose 5-phosphate = (2S)-2-hydroxy-3-oxobutyl phosphate + formate + H(+) [RHEA:18457]
  GTP + 4 H2O = 2,5-diamino-6-hydroxy-4-(5-phosphoribosylamino)-pyrimidine + formate + 2 phosphate + 3 H(+) [RHEA:23704]

Sub-pathway: 5-amino-6-(D-ribitylamino)uracil from GTP
Step 2 of 4: diaminohydroxyphosphoribosylaminopyrimidine deaminase (EC 3.5.4.26); 5-amino-6-(5-phosphoribosylamino)uracil reductase (EC 1.1.1.193). Genes: ribD_2 (NCTC12858_01535, A0A2X4PLI8)
  2,5-diamino-6-hydroxy-4-(5-phosphoribosylamino)-pyrimidine + H2O + H(+) = 5-amino-6-(5-phospho-D-ribosylamino)uracil + NH4(+) [RHEA:21868]
  5-amino-6-(5-phospho-D-ribitylamino)uracil + NADP(+) = 5-amino-6-(5-phospho-D-ribosylamino)uracil + NADPH + H(+) [RHEA:17845]

Sub-pathway: riboflavin from 2-hydroxy-3-oxobutyl phosphate and 5-amino-6-(D-ribitylamino)uracil
Step 1 of 2: 6,7-dimethyl-8-ribityllumazine synthase (EC 2.5.1.78). Genes: ribH (NCTC12858_01143, A0A0A2FRT6)
  (2S)-2-hydroxy-3-oxobutyl phosphate + 5-amino-6-(D-ribitylamino)uracil = 6,7-dimethyl-8-(1-D-ribityl)lumazine + phosphate + 2 H2O + H(+) [RHEA:26152]
